# Lipoic acid metabolism - Devosia sp. H5989
KEGG pathway deq00785
Organism: Devosia sp. H5989 (Prokaryotes > Bacteria > Alphaproteobacteria > Devosia)
The steps and any description are KEGG's general ones. This genome's genes are matched to them by orthology.
Class: Metabolism > Metabolism of cofactors and vitamins

## Pyruvate oxidation, pyruvate => acetyl-CoA (module M00307, complete in this genome)
(1) Pyruvate + Thiamin diphosphate => 2-(alpha-Hydroxyethyl)thiamine diphosphate. Pyruvate + Thiamin diphosphate <=> 2-(alpha-Hydroxyethyl)thiamine diphosphate + CO2 (R00014, EC 1.2.4.1). Catalysed by pyruvate dehydrogenase E1 component subunit alpha: XM25_06745; pyruvate dehydrogenase E1 component subunit beta: XM25_06740.
(2) 2-(alpha-Hydroxyethyl)thiamine diphosphate + Enzyme N6-(lipoyl)lysine <=> [Dihydrolipoyllysine-residue acetyltransferase] S-acetyldihydrolipoyllysine + Thiamin diphosphate (R03270, EC 1.2.4.1). Catalysed by pyruvate dehydrogenase E1 component subunit alpha: XM25_06745; pyruvate dehydrogenase E1 component subunit beta: XM25_06740.
(3) [Dihydrolipoyllysine-residue acetyltransferase] S-acetyldihydrolipoyllysine => Acetyl-CoA + Enzyme N6-(dihydrolipoyl)lysine. Acetyl-CoA + Enzyme N6-(dihydrolipoyl)lysine <=> CoA + [Dihydrolipoyllysine-residue acetyltransferase] S-acetyldihydrolipoyllysine (R02569, EC 2.3.1.12). Catalysed by pyruvate dehydrogenase E2 component (dihydrolipoyllysine-residue acetyltransferase): XM25_06735.
Alternative to steps 1-3: Pyruvate => Acetyl-CoA. Pyruvate + CoA + NAD+ <=> Acetyl-CoA + CO2 + NADH + H+ (R00209, EC 1.2.1.104). Catalysed by pyruvate dehydrogenase E1 component subunit alpha: XM25_06745; pyruvate dehydrogenase E1 component subunit beta: XM25_06740; dihydrolipoyl dehydrogenase: XM25_17270, XM25_06725; pyruvate dehydrogenase E2 component (dihydrolipoyllysine-residue acetyltransferase): XM25_06735.
(4) Enzyme N6-(dihydrolipoyl)lysine <=> Enzyme N6-(lipoyl)lysine. Enzyme N6-(dihydrolipoyl)lysine + NAD+ <=> Enzyme N6-(lipoyl)lysine + NADH + H+ (R07618, EC 1.8.1.4). Catalysed by dihydrolipoyl dehydrogenase: XM25_17270, XM25_06725.

## Lipoic acid biosynthesis, plants and bacteria, octanoyl-ACP => dihydrolipoyl-E2/H (module M00881, complete in this genome)
(1) Octanoyl-[acp] => [Lipoyl-carrier protein E2]-N6-octanoyl-L-lysine. Octanoyl-[acp] + Lipoyl-carrier protein E2 <=> [Lipoyl-carrier protein E2]-N6-octanoyl-L-lysine + Acyl-carrier protein (R12427, EC 2.3.1.181). Catalysed by lipoyl(octanoyl) transferase: XM25_09385.
(2) [Lipoyl-carrier protein E2]-N6-octanoyl-L-lysine => Enzyme N6-(dihydrolipoyl)lysine. [Lipoyl-carrier protein E2]-N6-octanoyl-L-lysine + [Fe-S] cluster scaffold protein carrying a [4Fe-4S]2+ cluster + 2 S-Adenosyl-L-methionine + 2 Reduced [2Fe-2S] ferredoxin + 8 H+ <=> Enzyme N6-(dihydrolipoyl)lysine + [Fe-S] cluster scaffold protein + 2 Hydrogen sulfide + 4 Fe2+ + 2 L-Methionine + 2 5'-Deoxyadenosine + 2 Oxidized [2Fe-2S] ferredoxin (R12423, EC 2.8.1.8). Catalysed by lipoyl synthase: XM25_06715.
(3) From the substrate of step 1: Octanoyl-[acp] => [Glycine cleavage system H]-N6-octanoyl-L-lysine. Octanoyl-[acp] + Glycine cleavage system H <=> [Glycine cleavage system H]-N6-octanoyl-L-lysine + Acyl-carrier protein (R12428, EC 2.3.1.181). Catalysed by lipoyl(octanoyl) transferase: XM25_09385.
(4) [Glycine cleavage system H]-N6-octanoyl-L-lysine => Dihydrolipoylprotein. [Glycine cleavage system H]-N6-octanoyl-L-lysine + [Fe-S] cluster scaffold protein carrying a [4Fe-4S]2+ cluster + 2 S-Adenosyl-L-methionine + 2 Reduced [2Fe-2S] ferredoxin + 8 H+ <=> Dihydrolipoylprotein + [Fe-S] cluster scaffold protein + 2 Hydrogen sulfide + 4 Fe2+ + 2 L-Methionine + 2 5'-Deoxyadenosine + 2 Oxidized [2Fe-2S] ferredoxin (R12424, EC 2.8.1.8). Catalysed by lipoyl synthase: XM25_06715.

## Glycine cleavage system (module M00621, complete in this genome)
(1) Glycine + Lipoylprotein <=> [Protein]-S8-aminomethyldihydrolipoyllysine + CO2 (R03425, EC 1.4.4.2). Catalysed by glycine cleavage system P protein (glycine dehydrogenase) subunit 1: XM25_01485; glycine cleavage system P protein (glycine dehydrogenase) subunit 2: XM25_01490.
(2) [Protein]-S8-aminomethyldihydrolipoyllysine + Tetrahydrofolate <=> Dihydrolipoylprotein + 5,10-Methylenetetrahydrofolate + Ammonia (R04125, EC 2.1.2.10). Catalysed by glycine cleavage system T protein (aminomethyltransferase): XM25_01475.
(3) Dihydrolipoylprotein <=> Lipoylprotein. Dihydrolipoylprotein + NAD+ <=> Lipoylprotein + NADH + H+ (R03815, EC 1.8.1.4). Catalysed by dihydrolipoyl dehydrogenase: XM25_17270, XM25_06725.
(4) From the substrate of step 2: Glycine + Tetrahydrofolate => Ammonia + 5,10-Methylenetetrahydrofolate. Glycine + Tetrahydrofolate + NAD+ <=> 5,10-Methylenetetrahydrofolate + Ammonia + CO2 + NADH + H+ (R01221, EC 1.4.1.27). Catalysed by glycine cleavage system P protein (glycine dehydrogenase) subunit 1: XM25_01485; glycine cleavage system P protein (glycine dehydrogenase) subunit 2: XM25_01490; dihydrolipoyl dehydrogenase: XM25_17270, XM25_06725; glycine cleavage system T protein (aminomethyltransferase): XM25_01475; glycine cleavage system H protein: XM25_01480.

## Further reactions
2-Oxoglutarate + Thiamin diphosphate => 3-Carboxy-1-hydroxypropyl-ThPP. 2-Oxoglutarate + Thiamin diphosphate <=> 3-Carboxy-1-hydroxypropyl-ThPP + CO2 (R00621, EC 1.2.4.2). Catalysed by 2-oxoglutarate dehydrogenase E1 component: sucA (XM25_17290).
3-Carboxy-1-hydroxypropyl-ThPP + Enzyme N6-(lipoyl)lysine <=> [Dihydrolipoyllysine-residue succinyltransferase] S-succinyldihydrolipoyllysine + Thiamin diphosphate (R03316, EC 1.2.4.2). Catalysed by 2-oxoglutarate dehydrogenase E1 component: sucA.
[Dihydrolipoyllysine-residue succinyltransferase] S-glutaryldihydrolipoyllysine => Enzyme N6-(dihydrolipoyl)lysine + Glutaryl-CoA. Glutaryl-CoA + Enzyme N6-(dihydrolipoyl)lysine <=> CoA + [Dihydrolipoyllysine-residue succinyltransferase] S-glutaryldihydrolipoyllysine (R02571, EC 2.3.1.61). Catalysed by 2-oxoglutarate dehydrogenase E2 component (dihydrolipoamide succinyltransferase): XM25_17285.
[Dihydrolipoyllysine-residue succinyltransferase] S-succinyldihydrolipoyllysine => Succinyl-CoA + Enzyme N6-(dihydrolipoyl)lysine. Succinyl-CoA + Enzyme N6-(dihydrolipoyl)lysine <=> CoA + [Dihydrolipoyllysine-residue succinyltransferase] S-succinyldihydrolipoyllysine (R02570, EC 2.3.1.61). Catalysed by 2-oxoglutarate dehydrogenase E2 component (dihydrolipoamide succinyltransferase): XM25_17285.

## Compounds on the reference map, across all species
CO2; Ammonia; Pyruvate; Acetyl-CoA; 2-Oxoglutarate; Glycine; Thiamin diphosphate; Succinyl-CoA; Tetrahydrofolate; 3-Methyl-2-oxobutanoic acid; 5,10-Methylenetetrahydrofolate; 4-Methyl-2-oxopentanoate; 2-Oxoadipate; Glutaryl-CoA; 2-Methylpropanoyl-CoA; (S)-3-Methyl-2-oxopentanoic acid; [Protein]-S8-aminomethyldihydrolipoyllysine; Octanoyl-CoA; Lipoylprotein; Dihydrolipoate; 3-Methylbutanoyl-CoA; Dihydrolipoylprotein; 2-(alpha-Hydroxyethyl)thiamine diphosphate; 3-Carboxy-1-hydroxypropyl-ThPP; Octanoyl-[acp]; [Dihydrolipoyllysine-residue succinyltransferase] S-glutaryldihydrolipoyllysine; Octanoic acid; Enzyme N6-(lipoyl)lysine; Enzyme N6-(dihydrolipoyl)lysine; 3-Methyl-1-hydroxybutyl-ThPP; [Dihydrolipoyllysine-residue (2-methylpropanoyl)transferase] S-(3-methylbutanoyl)dihydrolipoyllysine; 2-Methyl-1-hydroxypropyl-ThPP; [Dihydrolipoyllysine-residue (2-methylpropanoyl)transferase] S-(2-methylpropanoyl)dihydrolipoyllysine; 2-Methyl-1-hydroxybutyl-ThPP; [Dihydrolipoyllysine-residue (2-methylpropanoyl)transferase] S-(2-methylbutanoyl)dihydrolipoyllysine; (S)-2-Methylbutanoyl-CoA; Lipoyl-AMP; (R)-Lipoate; [Dihydrolipoyllysine-residue succinyltransferase] S-succinyldihydrolipoyllysine; [Dihydrolipoyllysine-residue acetyltransferase] S-acetyldihydrolipoyllysine; [Glycine cleavage system H]-N6-octanoyl-L-lysine; [Lipoyl-carrier protein E2]-N6-octanoyl-L-lysine; Dihydrolipoyl-AMP; 4-Carboxy-1-hydroxybutyryl-ThPP

## Modules complete in this genome
Glycine cleavage system (M00621)
Pyruvate oxidation, pyruvate => acetyl-CoA (M00307)
Lipoic acid biosynthesis, plants and bacteria, octanoyl-ACP => dihydrolipoyl-E2/H (M00881)

## Related pathways
Citrate cycle (TCA cycle); Fatty acid biosynthesis; Glycine, serine and threonine metabolism; Valine, leucine and isoleucine degradation; Lysine degradation; Pyruvate metabolism
